Pathway: Vitamin B6 metabolism - Halorarum salinum
KEGG pathway halu00750
Organism: Halorarum salinum (Prokaryotes > Archaea > Methanobacteriota > Halorarum)
Projected from a reference pathway through KEGG orthologs, so not all of it need apply to this organism.
Only part of this genome's gene assignments is listed here.
Class: Metabolism > Metabolism of cofactors and vitamins

[Reactions]
  D-Ribose 5-phosphate + D-Glyceraldehyde 3-phosphate + L-Glutamine => Pyridoxal phosphate. D-Ribose 5-phosphate + D-Glyceraldehyde 3-phosphate + L-Glutamine <=> Pyridoxal phosphate + L-Glutamate + 3 H2O + Orthophosphate (R10089, EC 4.3.3.6). Catalysed by pyridoxal 5'-phosphate synthase pdxS subunit: pdxS (HUG12_16395); pyridoxal 5'-phosphate synthase pdxT subunit: pdxT (HUG12_19505).
  O-Phospho-4-hydroxy-L-threonine => 4-Hydroxy-L-threonine. O-Phospho-4-hydroxy-L-threonine + H2O <=> 4-Hydroxy-L-threonine + Orthophosphate (R05086, EC 4.2.3.1). Catalysed by threonine synthase: HUG12_02185, HUG12_18310.

[Modules complete in this genome]
  Pyridoxal phosphate biosynthesis, R5P + glyceraldehyde-3P + glutamine => pyridoxal-P (M00916)
